A KEGG organism pathway
Organism: Streptomyces chromofuscus (Prokaryotes > Bacteria > Actinomycetota > Streptomyces)
Genes are placed on KEGG's reference pathway by orthology. The organism may not use every step.
Only part of this genome's gene assignments is listed here.

[Reaction sequence 1 (genes listed for only part of it)]
1) Sulfur-carrier protein => Adenylyl-[sulfur-carrier protein]. Reaction R07459.
2) Adenylyl-[sulfur-carrier protein] => Thiocarboxy-[sulfur-carrier protein]. Reaction R07461.
3) New starting compound: Glycine => Iminoglycine. Glycine + Oxygen <=> Iminoglycine + Hydrogen peroxide (R07463, EC 1.4.3.19). Catalysed by glycine oxidase: thiO (IPT68_09895).
4) 1-Deoxy-D-xylulose 5-phosphate + Iminoglycine + Thiocarboxy-[sulfur-carrier protein] => 2-[(2R,5Z)-2-Carboxy-4-methylthiazol-5(2H)-ylidene]ethyl phosphate. 1-Deoxy-D-xylulose 5-phosphate + Iminoglycine + Thiocarboxy-[sulfur-carrier protein] <=> 2-[(2R,5Z)-2-Carboxy-4-methylthiazol-5(2H)-ylidene]ethyl phosphate + Sulfur-carrier protein + 2 H2O (R10247, EC 2.8.1.10). Catalysed by thiazole synthase: IPT68_09905.
5) 2-[(2R,5Z)-2-Carboxy-4-methylthiazol-5(2H)-ylidene]ethyl phosphate => 2-(2-Carboxy-4-methylthiazol-5-yl)ethyl phosphate. Reaction R09977.
6) New starting compound: Aminoimidazole ribotide => 4-Amino-2-methyl-5-(phosphooxymethyl)pyrimidine. Aminoimidazole ribotide + S-Adenosyl-L-methionine <=> 4-Amino-2-methyl-5-(phosphooxymethyl)pyrimidine + 5'-Deoxyadenosine + L-Methionine + Formate + CO (R03472, EC 4.1.99.17). Catalysed by phosphomethylpyrimidine synthase: thiC (IPT68_18155).
7) 4-Amino-2-methyl-5-(phosphooxymethyl)pyrimidine => 4-Amino-5-hydroxymethyl-2-methylpyrimidine diphosphate. ATP + 4-Amino-2-methyl-5-(phosphooxymethyl)pyrimidine <=> ADP + 4-Amino-5-hydroxymethyl-2-methylpyrimidine diphosphate (R04509, EC 2.7.4.7). Catalysed by hydroxymethylpyrimidine/phosphomethylpyrimidine kinase: thiD (IPT68_26455).
8) 4-Amino-5-hydroxymethyl-2-methylpyrimidine diphosphate + 2-(2-Carboxy-4-methylthiazol-5-yl)ethyl phosphate => Thiamin monophosphate. 4-Amino-5-hydroxymethyl-2-methylpyrimidine diphosphate + 2-(2-Carboxy-4-methylthiazol-5-yl)ethyl phosphate <=> Thiamin monophosphate + Diphosphate + CO2 (R10712, EC 2.5.1.3). Catalysed by thiamine-phosphate pyrophosphorylase: IPT68_09875.
9) Thiamin monophosphate => Thiamin diphosphate. ATP + Thiamin monophosphate <=> ADP + Thiamin diphosphate (R00617, EC 2.7.4.16). Catalysed by thiamine-monophosphate kinase: IPT68_26450.

[Reaction sequence 2 (genes listed for only part of it)]
1) 5-(2-Hydroxyethyl)-4-methylthiazole => 4-Methyl-5-(2-phosphooxyethyl)thiazole. Reaction R04448.
2) New starting compound: 4-Amino-5-hydroxymethyl-2-methylpyrimidine => 4-Amino-2-methyl-5-(phosphooxymethyl)pyrimidine. ATP + 4-Amino-5-hydroxymethyl-2-methylpyrimidine <=> ADP + 4-Amino-2-methyl-5-(phosphooxymethyl)pyrimidine (R03471, EC 2.7.1.49). Catalysed by hydroxymethylpyrimidine/phosphomethylpyrimidine kinase: thiD.
3) 4-Amino-2-methyl-5-(phosphooxymethyl)pyrimidine => 4-Amino-5-hydroxymethyl-2-methylpyrimidine diphosphate. Reaction R04509 (thiD), as in step 7 of reaction sequence 1.
4) 4-Amino-5-hydroxymethyl-2-methylpyrimidine diphosphate + 4-Methyl-5-(2-phosphooxyethyl)thiazole => Thiamin monophosphate. 4-Amino-5-hydroxymethyl-2-methylpyrimidine diphosphate + 4-Methyl-5-(2-phosphooxyethyl)thiazole <=> Diphosphate + Thiamin monophosphate (R03223, EC 2.5.1.3). Catalysed by thiamine-phosphate pyrophosphorylase: IPT68_09875.

[Further reactions]
Thiamin monophosphate => Thiamine. Thiamin monophosphate + H2O <=> Thiamine + Orthophosphate (R02135, EC 3.1.3.100). Catalysed by ribosome biogenesis GTPase / thiamine phosphate phosphatase: rsgA (IPT68_24030), rsgA (IPT68_28845).
Thiamin diphosphate => Thiamin monophosphate. Thiamin diphosphate + H2O <=> Thiamin monophosphate + Orthophosphate (R00615, EC 3.6.1.-). Catalysed by ribosome biogenesis GTPase / thiamine phosphate phosphatase: rsgA.
Thiamin diphosphate => Thiamin triphosphate. Thiamin diphosphate + ADP <=> Thiamin triphosphate + AMP (R11319, EC 2.7.4.3). Catalysed by adenylate kinase: IPT68_21575.
D-Glyceraldehyde 3-phosphate + Pyruvate => 1-Deoxy-D-xylulose 5-phosphate. Pyruvate + D-Glyceraldehyde 3-phosphate <=> 1-Deoxy-D-xylulose 5-phosphate + CO2 (R05636, EC 2.2.1.7). Catalysed by 1-deoxy-D-xylulose-5-phosphate synthase: IPT68_28220, IPT68_31740.
[Enzyme]-cysteine + L-Cysteine => [Enzyme]-S-sulfanylcysteine. [Enzyme]-cysteine + L-Cysteine <=> [Enzyme]-S-sulfanylcysteine + L-Alanine (R07460, EC 2.8.1.7). Catalysed by cysteine desulfurase: IPT68_10140, IPT68_26020.

The pathway described above: Thiamine metabolism - Streptomyces chromofuscus
KEGG pathway schf00730
Class: Metabolism > Metabolism of cofactors and vitamins
